A KEGG organism pathway
Organism: Vallitalea guaymasensis (Prokaryotes > Bacteria > Clostridia > Vallitalea)
Derived from the reference map by orthology, which does not show that the pathway is active here.

## Reactions
- Acylglycerone phosphate => O-Alkylglycerone phosphate. Acylglycerone phosphate + Long-chain alcohol <=> O-Alkylglycerone phosphate + Long-chain acid anion (R04311, EC 2.5.1.26). Catalysed by alkyldihydroxyacetonephosphate synthase: HYG85_15820.

## Other genes on the map
- HYG85_19425: zinc dependent phospholipase

Name of this pathway: Ether lipid metabolism - Vallitalea guaymasensis
KEGG pathway vgu00565
Class: Metabolism > Lipid metabolism
